# Glycerophospholipid metabolism - Rhinichthys klamathensis goyatoka (western speckled dace)
KEGG pathway rkg00564
Organism: Rhinichthys klamathensis goyatoka (western speckled dace) (Eukaryotes > Animals > Fishes > Cypriniformes)
Derived from the reference map by orthology, which does not show that the pathway is active here.
Class: Metabolism > Lipid metabolism

[Phosphatidylcholine (PC) biosynthesis, choline => PC (module M00090, complete in this genome)]
(1) Choline => Choline phosphate. ATP + Choline <=> ADP + Choline phosphate (R01021, EC 2.7.1.32). Catalysed by choline/ethanolamine kinase: chkb (130085427), chka (130088212).
(2) Choline phosphate => CDP-choline. CTP + Choline phosphate <=> Diphosphate + CDP-choline (R01890, EC 2.7.7.15). Catalysed by choline-phosphate cytidylyltransferase: pcyt1ab (130070023), pcyt1ba (130083955), pcyt1bb (130095397), pcyt1aa (130096668).
(3) CDP-choline => Phosphatidylcholine. CDP-choline + 1,2-Diacyl-sn-glycerol <=> CMP + Phosphatidylcholine (R01321, EC 2.7.8.2). Catalysed by diacylglycerol cholinephosphotransferase: chpt1 (130072305); choline/ethanolamine phosphotransferase: cept1b (130072694), cept1a (130091671).

[Phosphatidylcholine (PC) biosynthesis, PE => PC (module M00091, complete in this genome)]
(1) Phosphatidylethanolamine => Phosphatidyl-N-methylethanolamine. S-Adenosyl-L-methionine + Phosphatidylethanolamine <=> S-Adenosyl-L-homocysteine + Phosphatidyl-N-methylethanolamine (R02056, EC 2.1.1.17). Catalysed by phosphatidylethanolamine/phosphatidyl-N-methylethanolamine N-methyltransferase: pemt (130071362).
(2) Phosphatidyl-N-methylethanolamine => Phosphatidyl-N-dimethylethanolamine. S-Adenosyl-L-methionine + Phosphatidyl-N-methylethanolamine <=> S-Adenosyl-L-homocysteine + Phosphatidyl-N-dimethylethanolamine (R03424, EC 2.1.1.71). Catalysed by phosphatidylethanolamine/phosphatidyl-N-methylethanolamine N-methyltransferase: pemt.
(3) Phosphatidyl-N-dimethylethanolamine => Phosphatidylcholine. S-Adenosyl-L-methionine + Phosphatidyl-N-dimethylethanolamine <=> S-Adenosyl-L-homocysteine + Phosphatidylcholine (R01320, EC 2.1.1.71). Catalysed by phosphatidylethanolamine/phosphatidyl-N-methylethanolamine N-methyltransferase: pemt.

[Phosphatidylethanolamine (PE) biosynthesis, ethanolamine => PE (module M00092, complete in this genome)]
(1) Ethanolamine => Ethanolamine phosphate. ATP + Ethanolamine <=> ADP + Ethanolamine phosphate (R01468, EC 2.7.1.82). Catalysed by ethanolamine kinase: zgc:113516 (130068908), etnk1 (130071170), etnk2 (130078067); choline/ethanolamine kinase: chkb, chka.
(2) Ethanolamine phosphate => CDP-ethanolamine. CTP + Ethanolamine phosphate <=> Diphosphate + CDP-ethanolamine (R02038, EC 2.7.7.14). Catalysed by ethanolamine-phosphate cytidylyltransferase: pcyt2 (130084502).
(3) CDP-ethanolamine => Phosphatidylethanolamine. CDP-ethanolamine + 1,2-Diacyl-sn-glycerol <=> CMP + Phosphatidylethanolamine (R02057, EC 2.7.8.1). Catalysed by ethanolaminephosphotransferase: selenoi (130075070); choline/ethanolamine phosphotransferase: cept1b, cept1a.

[Phosphatidylethanolamine (PE) biosynthesis, PA => PS => PE (module M00093, partly present)]
(1) Phosphatidate => CDP-diacylglycerol. CTP + Phosphatidate <=> Diphosphate + CDP-diacylglycerol (R01799, EC 2.7.7.41). Catalysed by phosphatidate cytidylyltransferase: cds1 (130085008).
(2) CDP-diacylglycerol => Phosphatidylserine. Reaction R01800. No gene is listed for this step.
(3) Phosphatidylserine => Phosphatidylethanolamine. Phosphatidylserine <=> Phosphatidylethanolamine + CO2 (R02055, EC 4.1.1.65). Catalysed by phosphatidylserine decarboxylase: pisd (130086764).

[Further reactions]
  Choline => Acetylcholine. Acetyl-CoA + Choline <=> CoA + Acetylcholine (R01023, EC 2.3.1.6). Catalysed by choline O-acetyltransferase: 130076544, chata (130077609).
  Acetylcholine => Choline. Acetylcholine + H2O <=> Choline + Acetate (R01026, EC 3.1.1.7). Catalysed by acetylcholinesterase: ache (130102667).
  Choline phosphate => Choline. Choline phosphate + H2O <=> Choline + Orthophosphate (R06871, EC 3.1.3.75). Catalysed by phosphoethanolamine/phosphocholine phosphatase: phospho1 (130075311).
  Phosphatidylcholine => Phosphatidate. Phosphatidylcholine + H2O <=> Phosphatidate + Choline (R01310, EC 3.1.4.4). Catalysed by phospholipase D1/2: pld1a (130070950), pld2 (130072039), pld1b (130083992), si:ch211-168k14.2 (130094392); phospholipase D3/4: pld3 (130069961), 130085686.
  Phosphatidate => 1,2-Diacyl-sn-glycerol. Phosphatidate + H2O <=> 1,2-Diacyl-sn-glycerol + Orthophosphate (R02239, EC 3.1.3.4). Catalysed by phospholipid phosphatase: ppap2d (130069073), plpp1b (130076727), plpp1a (130087131), plpp2b (130089170), plpp3 (130096132), plpp2a (130105596); phosphatidate phosphatase LPIN: zgc:123305 (130072979), lpin1a (130100745), lpin2 (130101654), lpin1b (130103085); diacylglycerol diphosphate phosphatase / phosphatidate phosphatase: plpp5 (130082951), plpp4 (130095207).
  1,2-Diacyl-sn-glycerol => Phosphatidate. ATP + 1,2-Diacyl-sn-glycerol <=> ADP + Phosphatidate (R02240, EC 2.7.1.107). Catalysed by diacylglycerol kinase (ATP): dgkzb (130073725), dgkaa (130075551), dgki (130079950), dgke (130081195), dgkg (130085888), dgkh (130086067), dgkab (130086244), 130089386, 130095636, si:dkey-172j4.3 (130102686), dgkb (130104352).
  Phosphatidylcholine => 1-Acyl-sn-glycero-3-phosphocholine. Phosphatidylcholine + H2O <=> 1-Acyl-sn-glycero-3-phosphocholine + Fatty acid (R01315, EC 3.1.1.4). Catalysed by secretory phospholipase A2: pla2g10 (130071031), proca1 (130077828), pla2g1b (130081855), pla2g12b (130084280), pla2g12a (130097609); phospholipase B1, membrane-associated: plb1 (130073461), si:dkey-177p2.18 (130091842); cytosolic phospholipase A2: pla2g4f.1 (130070612), pla2g4f.2 (130070613), pla2g4aa (130079412), 130088372, pla2g4ab (130102974); calcium-independent phospholipase A2: pla2g6 (130103424); HRAS-like suppressor 3: 130089768.
  1-Acyl-sn-glycero-3-phosphocholine => Phosphatidylcholine. Acyl-CoA + 1-Acyl-sn-glycero-3-phosphocholine <=> CoA + Phosphatidylcholine (R01318, EC 2.3.1.23). Catalysed by lysophosphatidylcholine acyltransferase / lyso-PAF acetyltransferase: 130090414, lpcat2 (130099636), lpcat1 (130106548); lysophospholipid acyltransferase: lpcat4 (130071083); lysophospholipid acyltransferase 5: lpcat3 (130103633).
  Phosphatidylcholine => 2-Acyl-sn-glycero-3-phosphocholine. Phosphatidylcholine + H2O <=> 2-Acyl-sn-glycero-3-phosphocholine + Fatty acid (R01316, EC 3.1.1.32). Catalysed by HRAS-like suppressor 3: 130089768.
  Phosphatidylcholine => 1-Acyl-sn-glycero-3-phosphocholine. Phosphatidylcholine + Sterol <=> 1-Acyl-sn-glycero-3-phosphocholine + Steryl ester (R02114, EC 2.3.1.43). Catalysed by lecithin-cholesterol acyltransferase: lcat (130085221).
  1-Acyl-sn-glycero-3-phosphocholine => sn-Glycero-3-phosphocholine. 1-Acyl-sn-glycero-3-phosphocholine + H2O <=> sn-Glycero-3-phosphocholine + Fatty acid (R02746, EC 3.1.1.5). Catalysed by lysophospholipase I: lypla1 (130106282); lysophospholipase III: pla2g15 (130085222); phospholipase B1, membrane-associated: plb1, si:dkey-177p2.18; lysophospholipid hydrolase: pnpla7b (130078512), pnpla6 (130084924).
  sn-Glycero-3-phosphocholine => sn-Glycerol 3-phosphate + Choline. sn-Glycero-3-phosphocholine + H2O <=> Choline + sn-Glycerol 3-phosphate (R01030, EC 3.1.4.2). Catalysed by glycerophosphocholine phosphodiesterase GPCPD1: gpcpd1 (130103225); glycerophosphocholine phosphodiesterase: gdpd5b (130104525).
  sn-Glycerol 3-phosphate <=> Glycerone phosphate. sn-Glycerol 3-phosphate + NAD+ <=> Glycerone phosphate + NADH + H+ (R00842, EC 1.1.1.8). Catalysed by glycerol-3-phosphate dehydrogenase (NAD+): gpd1b (130070544), gpd1l (130089527), gpd1c (130092409), gpd1a (130099529).
  Glycerone phosphate => Acylglycerone phosphate. Acyl-CoA + Glycerone phosphate <=> CoA + Acylglycerone phosphate (R01013, EC 2.3.1.42). Catalysed by glyceronephosphate O-acyltransferase: gnpat (130096030), gnpat2 (130103084).
  1-Acyl-sn-glycerol 3-phosphate => Phosphatidate. Phosphatidate + CoA <=> 1-Acyl-sn-glycerol 3-phosphate + Acyl-CoA (R02241, EC 2.3.1.51). Catalysed by lysophosphatidate acyltransferase: agpat2 (130069389); lysocardiolipin and lysophospholipid acyltransferase: lclat1 (130090383); lysophospholipid acyltransferase 1/2: mboat1 (130072172), mboat2b (130075490), mboat2a (130080289); lysophosphatidic acid acyltransferase / lysophosphatidylinositol acyltransferase: agpat3 (130085506), agpat4 (130088281); lysophosphatidiate acyltransferase: agpat5 (130084141).
  sn-Glycerol 3-phosphate <=> Glycerone phosphate. sn-Glycerol 3-phosphate + FAD <=> Glycerone phosphate + FADH2 (R00848, EC 1.1.5.3). Catalysed by glycerol-3-phosphate dehydrogenase: gpd2 (130101210).
  sn-Glycerol 3-phosphate => 1-Acyl-sn-glycerol 3-phosphate. sn-Glycerol 3-phosphate + Acyl-CoA <=> 1-Acyl-sn-glycerol 3-phosphate + CoA (R00851, EC 2.3.1.15). Catalysed by glycerol-3-phosphate O-acyltransferase 1/2: gpat2 (130081887), gpam (130102806); glycerol-3-phosphate O-acyltransferase 3/4: gpat4 (130078295), 130081955, agpat9l (130088168), gpat3 (130102266).
  CDP-glycerol => sn-Glycerol 3-phosphate. CDP-glycerol + H2O <=> CMP + sn-Glycerol 3-phosphate (R00855, EC 3.6.1.16). Catalysed by manganese-dependent ADP-ribose/CDP-alcohol diphosphatase: adprm (130096660).
  Phosphatidylcholine => Phosphatidylserine. Phosphatidylcholine + L-Serine <=> Phosphatidylserine + Choline (R07377). Catalysed by phosphatidylserine synthase 1: ptdss1b (130076316), ptdss1a (130091520).
  Phosphatidylserine => 2-Acyl-sn-glycero-3-phosphoserine. Phosphatidylserine + H2O <=> 2-Acyl-sn-glycero-3-phosphoserine + Fatty acid (R04034, EC 3.1.1.111, 3.1.1.32). Catalysed by phosphatidylserine sn-1 acylhydrolase: pla1a (130076343); HRAS-like suppressor 3: 130089768.
  2-Acyl-sn-glycero-3-phosphocholine => sn-Glycero-3-phosphocholine. 2-Acyl-sn-glycero-3-phosphocholine + H2O <=> sn-Glycero-3-phosphocholine + Fatty acid (R02747, EC 3.1.1.5). Catalysed by lysophospholipase II: lypla2 (130084242); phospholipase B1, membrane-associated: plb1, si:dkey-177p2.18; lysophospholipid hydrolase: pnpla7b, pnpla6.
  Phosphatidylethanolamine => Phosphatidate. Phosphatidylethanolamine + H2O <=> Ethanolamine + Phosphatidate (R02051, EC 3.1.4.4). Catalysed by phospholipase D1/2: pld1a, pld2, pld1b, si:ch211-168k14.2; phospholipase D3/4: pld3, 130085686.
  Phosphatidylethanolamine => Ethanolamine phosphate + 1,2-Diacyl-sn-glycerol. Phosphatidylethanolamine + H2O <=> 1,2-Diacyl-sn-glycerol + Ethanolamine phosphate (R02052, EC 3.1.4.62). Catalysed by sphingomyelin synthase / ceramide phosphoethanolamine synthase / phosphatidylethanolamine phospholipase C: sgms1b (130080536), sgms2a (130087326), sgms1a (130097453); ceramide phosphoethanolamine synthase / phosphatidylethanolamine phospholipase C: samd8a (130070557), 130077166.
  Ethanolamine phosphate => Acetaldehyde. Ethanolamine phosphate + H2O <=> Acetaldehyde + Ammonia + Orthophosphate (R00748, EC 4.2.3.2). Catalysed by ethanolamine-phosphate phospho-lyase: etnppl (130077183).
  Ethanolamine phosphate => N-Methylethanolamine phosphate. S-Adenosyl-L-methionine + Ethanolamine phosphate <=> S-Adenosyl-L-homocysteine + N-Methylethanolamine phosphate (R02037, EC 2.1.1.103). Catalysed by phosphoethanolamine N-methyltransferase: pmt (130072083), 130072084.
  N-Methylethanolamine phosphate => Phosphodimethylethanolamine. S-Adenosyl-L-methionine + N-Methylethanolamine phosphate <=> S-Adenosyl-L-homocysteine + Phosphodimethylethanolamine (R06868, EC 2.1.1.103). Catalysed by phosphoethanolamine N-methyltransferase: pmt, 130072084.
  Phosphodimethylethanolamine => Choline phosphate. S-Adenosyl-L-methionine + Phosphodimethylethanolamine <=> S-Adenosyl-L-homocysteine + Choline phosphate (R06869, EC 2.1.1.103). Catalysed by phosphoethanolamine N-methyltransferase: pmt, 130072084.
  Ethanolamine phosphate => Ethanolamine. Ethanolamine phosphate + H2O <=> Ethanolamine + Orthophosphate (R06870, EC 3.1.3.75). Catalysed by phosphoethanolamine/phosphocholine phosphatase: phospho1.
  Phosphatidylethanolamine => 1-Acyl-sn-glycero-3-phosphoethanolamine. Phosphatidylethanolamine + H2O <=> 1-Acyl-sn-glycero-3-phosphoethanolamine + Fatty acid (R02053, EC 3.1.1.4). Catalysed by secretory phospholipase A2: pla2g10, proca1, pla2g1b, pla2g12b, pla2g12a; phospholipase B1, membrane-associated: plb1, si:dkey-177p2.18; cytosolic phospholipase A2: pla2g4f.1, pla2g4f.2, pla2g4aa, 130088372, pla2g4ab; calcium-independent phospholipase A2: pla2g6; HRAS-like suppressor 3: 130089768.
  1-Acyl-sn-glycero-3-phosphoethanolamine => sn-Glycero-3-phosphoethanolamine. 1-Acyl-sn-glycero-3-phosphoethanolamine + H2O <=> Fatty acid + sn-Glycero-3-phosphoethanolamine (R03416, EC 3.1.1.5). Catalysed by lysophospholipase I: lypla1; phospholipase B1, membrane-associated: plb1, si:dkey-177p2.18; lysophospholipid hydrolase: pnpla7b, pnpla6.
  sn-Glycero-3-phosphoethanolamine => Ethanolamine + sn-Glycerol 3-phosphate. sn-Glycero-3-phosphoethanolamine + H2O <=> Ethanolamine + sn-Glycerol 3-phosphate (R01470, EC 3.1.4.2). Catalysed by glycerophosphocholine phosphodiesterase GPCPD1: gpcpd1; glycerophosphocholine phosphodiesterase: gdpd5b.
  1-Acyl-sn-glycero-3-phosphoethanolamine => Phosphatidylethanolamine. Phosphatidylethanolamine + CoA <=> 1-Acyl-sn-glycero-3-phosphoethanolamine + Acyl-CoA (R04480, EC 2.3.1.23). Catalysed by lysophospholipid acyltransferase: lpcat4; lysophospholipid acyltransferase 5: lpcat3; lysophospholipid acyltransferase 1/2: mboat1, mboat2b, mboat2a.
  Phosphatidylethanolamine => 2-Acyl-sn-glycero-3-phosphoethanolamine. Phosphatidylethanolamine + H2O <=> 2-Acyl-sn-glycero-3-phosphoethanolamine + Fatty acid (R02054, EC 3.1.1.32). Catalysed by HRAS-like suppressor 3: 130089768.
  2-Acyl-sn-glycero-3-phosphoethanolamine => sn-Glycero-3-phosphoethanolamine. 2-Acyl-sn-glycero-3-phosphoethanolamine + H2O <=> Fatty acid + sn-Glycero-3-phosphoethanolamine (R03417, EC 3.1.1.5). Catalysed by lysophospholipase II: lypla2; phospholipase B1, membrane-associated: plb1, si:dkey-177p2.18; lysophospholipid hydrolase: pnpla7b, pnpla6.
  Phosphatidylethanolamine => Phosphatidylserine. Phosphatidylethanolamine + L-Serine <=> Phosphatidylserine + Ethanolamine (R07376, EC 2.7.8.29). Catalysed by phosphatidylserine synthase 2: ptdss2 (130073644).
  CDP-diacylglycerol => Phosphatidylglycerophosphate. CDP-diacylglycerol + sn-Glycerol 3-phosphate <=> CMP + Phosphatidylglycerophosphate (R01801, EC 2.7.8.5). Catalysed by CDP-diacylglycerol---glycerol-3-phosphate 3-phosphatidyltransferase: 130105420.
  CDP-diacylglycerol + Phosphatidylglycerol => Cardiolipin. Phosphatidylglycerol + CDP-diacylglycerol <=> Cardiolipin + CMP (R02030, EC 2.7.8.41). Catalysed by cardiolipin synthase (CMP-forming): crls1 (130075791).
  Monolysocardiolipin => Cardiolipin. Acyl-CoA + Monolysocardiolipin <=> CoA + Cardiolipin (R09037, EC 2.3.1.-). Catalysed by monolysocardiolipin acyltransferase: tafazzin (130079544); lysocardiolipin and lysophospholipid acyltransferase: lclat1.
  CDP-diacylglycerol => 1-Phosphatidyl-D-myo-inositol. CDP-diacylglycerol + myo-Inositol <=> CMP + 1-Phosphatidyl-D-myo-inositol (R01802, EC 2.7.8.11). Catalysed by CDP-diacylglycerol--inositol 3-phosphatidyltransferase: cdipt (130075224).
  1-Acylglycerophosphoinositol => 1-Phosphatidyl-D-myo-inositol. Acyl-CoA + 1-Acylglycerophosphoinositol <=> CoA + 1-Phosphatidyl-D-myo-inositol (R09034, EC 2.3.1.-). Catalysed by lysocardiolipin and lysophospholipid acyltransferase: lclat1; lysophospholipid acyltransferase 7: mboat7 (130090859); lysophosphatidic acid acyltransferase / lysophosphatidylinositol acyltransferase: agpat3, agpat4.
  1-Acyl-sn-glycero-3-phosphoserine => Phosphatidylserine. Acyl-CoA + 1-Acyl-sn-glycero-3-phosphoserine <=> CoA + Phosphatidylserine (R09035, EC 2.3.1.-). Catalysed by lysophospholipid acyltransferase: lpcat4; lysophospholipid acyltransferase 5: lpcat3; lysophospholipid acyltransferase 1/2: mboat1, mboat2b, mboat2a.
  1-Acyl-sn-glycero-3-phosphoglycerol => Phosphatidylglycerol. Acyl-CoA + 1-Acyl-sn-glycero-3-phosphoglycerol <=> CoA + Phosphatidylglycerol (R09036, EC 2.3.1.-). Catalysed by lysophosphatidylcholine acyltransferase / lyso-PAF acetyltransferase: 130090414, lpcat2, lpcat1; lysophospholipid acyltransferase: lpcat4; lysocardiolipin and lysophospholipid acyltransferase: lclat1; lysophosphatidylglycerol acyltransferase 1: lpgat1 (130096048).

[Modules complete in this genome]
  Phosphatidylcholine (PC) biosynthesis, choline => PC (M00090)
  Phosphatidylcholine (PC) biosynthesis, PE => PC (M00091)
  Phosphatidylethanolamine (PE) biosynthesis, ethanolamine => PE (M00092)
